Organism: Anopheles coluzzii. Proteins placed by automatic annotation (unreviewed entries).

Member: diacylglycerol kinase (ATP) (EC 2.7.1.107); acylglycerol kinase (EC 2.7.1.94); ceramide kinase (EC 2.7.1.138). Genes: ACON005825 (A0A6E8VN34)
  a 1,2-diacyl-sn-glycerol + ATP = a 1,2-diacyl-sn-glycero-3-phosphate + ADP + H(+) [RHEA:10272]
  1,2-di-(9Z-octadecenoyl)-sn-glycerol + ATP = 1,2-di-(9Z-octadecenoyl)-sn-glycero-3-phosphate + ADP + H(+) [RHEA:40327]
  1-hexadecanoyl-sn-glycerol + ATP = 1-hexadecanoyl-sn-glycero-3-phosphate + ADP + H(+) [RHEA:43308]
  N-(hexanoyl)sphing-4-enine + ATP = N-hexanoylsphing-4-enine 1-phosphate + ADP + H(+) [RHEA:43312]
  2-(5Z,8Z,11Z,14Z-eicosatetraenoyl)-glycerol + ATP = 2-(5Z,8Z,11Z,14Z-eicosatetraenoyl)-sn-glycero-3-phosphate + ADP + H(+) [RHEA:43316]
  1-(9Z-octadecenoyl)-sn-glycerol + ATP = 1-(9Z-octadecenoyl)-sn-glycero-3-phosphate + ADP + H(+) [RHEA:41079]
  a 2-acylglycerol + ATP = a 2-acyl-sn-glycerol 3-phosphate + ADP + H(+) [RHEA:39847]
  a monoacylglycerol + ATP = a monoacyl-sn-glycero-3-phosphate + ADP + H(+) [RHEA:19293]
  a 1-acyl-sn-glycerol + ATP = a 1-acyl-sn-glycero-3-phosphate + ADP + H(+) [RHEA:33747]
  1-(5Z,8Z,11Z,14Z-eicosatetraenoyl)-sn-glycerol + ATP = 1-(5Z,8Z,11Z,14Z-eicosatetraenoyl)-sn-glycero-3-phosphate + ADP + H(+) [RHEA:43328]
  an N-acylsphing-4-enine + ATP = an N-acylsphing-4-enine 1-phosphate + ADP + H(+) [RHEA:17929]
Member: diacylglycerol O-acyltransferase (EC 2.3.1.20); retinol O-fatty-acyltransferase (EC 2.3.1.76). Genes: ACON029445 (A0A6E8WDK5)
  1,2-di-(9Z-octadecenoyl)-sn-glycerol + hexadecanoyl-CoA = 1,2-di-(9Z)-octadecenoyl-3-hexadecanoyl-sn-glycerol + CoA [RHEA:38163]
  1,2-di-(9Z-octadecenoyl)-glycerol + (9Z)-octadecenoate + H(+) = 1,2,3-tri-(9Z-octadecenoyl)-glycerol + H2O [RHEA:38379]
  1,3-di-(9Z-octadecenoyl)-glycerol + (9Z)-octadecenoyl-CoA = 1,2,3-tri-(9Z-octadecenoyl)-glycerol + CoA [RHEA:38435]
  2,3-di-(9Z)-octadecenoyl-sn-glycerol + (9Z)-octadecenoyl-CoA = 1,2,3-tri-(9Z-octadecenoyl)-glycerol + CoA [RHEA:38439]
  an acyl-CoA + a 1,2-diacyl-sn-glycerol = a triacyl-sn-glycerol + CoA [RHEA:10868]
  1-octadecanoyl-2-(5Z,8Z,11Z,14Z-eicosatetraenoyl)-sn-glycerol + (9Z)-octadecenoyl-CoA = 1-octadecanoyl-2-(5Z,8Z,11Z,14Z)-eicosatetraenoyl-3-(9Z)-octadecenoyl-sn-glycerol + CoA [RHEA:38307]
  1-O-(9Z-octadecyl)-3-(9Z-octadecenoyl)-glycerol + (9Z)-octadecenoyl-CoA = 1-O-(9Z-octadecenyl)-2,3-di-(9Z-octadecenoyl)glycerol + CoA [RHEA:55344]
  hexadecane-1,2-diol + 2 hexadecanoyl-CoA = 1,2-O,O-dihexadecanoyl-1,2-hexadecanediol + 2 CoA [RHEA:38211]
  1-O-(9Z-octadecenyl)-glycerol + (9Z)-octadecenoyl-CoA = 1-O-(9Z-octadecyl)-3-(9Z-octadecenoyl)-glycerol + CoA [RHEA:55340]
  2-(9Z-octadecenoyl)-glycerol + (9Z)-octadecenoyl-CoA = 1,2-di-(9Z-octadecenoyl)-sn-glycerol + CoA [RHEA:37911]
  1-(9Z-octadecenoyl)-glycerol + (9Z)-octadecenoyl-CoA = 1,2-di-(9Z-octadecenoyl)-glycerol + CoA [RHEA:37915]
  1,2-di-(9Z-octadecenoyl)-sn-glycerol + (9Z)-octadecenoyl-CoA = 1,2,3-tri-(9Z-octadecenoyl)-glycerol + CoA [RHEA:38219]
  all-trans-retinol + hexadecanoyl-CoA = all-trans-retinyl hexadecanoate + CoA [RHEA:38175]
  hexadecane-1,2-diol + hexadecanoyl-CoA = 2-hydroxyhexadecyl hexadecanoate + CoA [RHEA:38171]
  all-trans-retinol + an acyl-CoA = an all-trans-retinyl ester + CoA [RHEA:11488]
  13-cis-retinol + hexadecanoyl-CoA = 13-cis-retinyl hexadecanoate + CoA [RHEA:55296]
  2-(9Z-octadecenoyl)-glycerol + hexadecanoyl-CoA = 1-hexadecanoyl-2-(9Z-octadecenoyl)-sn-glycerol + CoA [RHEA:38071]
  hexadecan-1-ol + hexadecanoyl-CoA = hexadecyl hexadecanoate + CoA [RHEA:38167]

Pathway: glycerolipid metabolism (lipid metabolism) in Anopheles coluzzii.
